A KEGG organism pathway
Organism: Methylobacterium radiodurans (Prokaryotes > Bacteria > Alphaproteobacteria > Methylobacterium)
Derived from the reference map by orthology, which does not show that the pathway is active here.

Genes
  rocF (DK427_22075): arginase [K01476; EC 3.5.3.1]
  DK427_06790: ornithine decarboxylase [K01581; EC 4.1.1.17]
  DK427_02615: amino acid decarboxylase [K01581; EC 4.1.1.17]
  petA (DK427_14050): ubiquinol-cytochrome c reductase iron-sulfur subunit [K00411; EC 7.1.1.8]

The pathway described above: Efferocytosis - Methylobacterium radiodurans
KEGG pathway meti04148
Class: Cellular Processes > Transport and catabolism
